Cell wall organisation > sporopollenin > exine wall formation
Salvia bowleyana, MapMan bin assignment (PLAZA 5.0)

Identifier: 21.8.3
Parent bin: Cell wall organisation > sporopollenin
Child terms with annotated genes: Cell wall organisation > sporopollenin > exine wall formation > exine patterning factor (DEX1) (1); Cell wall organisation > sporopollenin > exine wall formation > exine patterning factor (NEF1) (1)

Cell wall organisation > sporopollenin > exine wall formation > exine patterning factor (DEX1) (1):
SalBow5G4659

Cell wall organisation > sporopollenin > exine wall formation > exine patterning factor (NEF1) (1):
- SalBow2G2141
